AMP biosynthesis via de novo pathway in Breznakia blatticola

Class: Purine metabolism. Proteins placed by automatic annotation (unreviewed entries).

Sub-pathway: AMP from IMP
Step 1 of 2: adenylosuccinate synthase (EC 6.3.4.4). Genes: purA (EDD63_14217, A0A4R7Z964)
  IMP + L-aspartate + GTP = N(6)-(1,2-dicarboxyethyl)-AMP + GDP + phosphate + 2 H(+) [RHEA:15753]
Step 2 of 2: adenylosuccinate lyase (EC 4.3.2.2). Genes: EDD63_1398 (A0A4R7ZHQ6)
  (2S)-2-[5-amino-1-(5-phospho-beta-D-ribosyl)imidazole-4-carboxamido]succinate = 5-amino-1-(5-phospho-beta-D-ribosyl)imidazole-4-carboxamide + fumarate [RHEA:23920]
  N(6)-(1,2-dicarboxyethyl)-AMP = fumarate + AMP [RHEA:16853]
